A KEGG organism pathway
Organism: Limimaricola variabilis (Prokaryotes > Bacteria > Alphaproteobacteria > Limimaricola)
The steps and any description are KEGG's general ones. This genome's genes are matched to them by orthology.

[Reactions]
- Digalactosylceramide => Galactosylceramide. Digalactosylceramide + H2O <=> Galactosylceramide + D-Galactose (R04019, EC 3.2.1.22). Catalysed by alpha-galactosidase: T8T21_16870.
- alpha-D-Galactosyl-(1->4)-beta-D-galactosyl-(1->4)-beta-D-glucosyl-(1<->1)-ceramide => Lactosylceramide. alpha-D-Galactosyl-(1->4)-beta-D-galactosyl-(1->4)-beta-D-glucosyl-(1<->1)-ceramide + H2O <=> D-Galactose + Lactosylceramide (R03618, EC 3.2.1.22). Catalysed by alpha-galactosidase: T8T21_16870.

This pathway is Sphingolipid metabolism - Limimaricola variabilis.
KEGG pathway lvr00600
Class: Metabolism > Lipid metabolism
